Organism: Arabidopsis thaliana
Source: PlantRegMap
Method: promoter motif matches that lie in conserved elements or pass the FunTFBS conservation filter

Targets with a functional binding site (FunTFBS) (79):
AT5G41100, SUT2, AT1G10040, AT5G59680, AT1G29290, AT4G01700, AT5G47740, AT3G24610, AT1G21380, PYD2, AT3G07540, CRCK1, AT3G47110, AT2G43590, AT1G06840, AT1G10050, mtHsc70-1, AT2G39518, AT3G60200, SD2-5, AT4G34180, CPC, AT3G06142, AT3G15240, CYP705A25,
RIBA3, SPPL4, ARFD1A, AT5G17820, AT5G48440, WRKY26, OBE1, AT2G28200, AT5G59270, LACS4, LYK5, ENT1, FBS3, PEP7, TLP10, AT1G07160, AT5G59740, AT1G13310, AT3G12020, HLECRK, AT2G15730, AT1G11925, AT1G69450, AT1G25390, LUL4,
AT3G22800, TPS7, WOX4, AT1G33840, IDL1, AT1G59960, AT5G67460, AT1G27330, AT1G07170, ZIP8, AT3G48070, AT1G13550, JAZ12, AT5G38212, AT1G33340, AT3G59695, GRP9, AT3G47670, Phox1, AT1G05700, AT5G44090, AT3G58310, AT1G59970, AT1G71200, AT4G23440,
AT5G67640, MLO2, AT1G13380, AMT1;3

Targets with a motif in a conserved element (245):
AT4G27480, AT2G30300, ALPHA DOX2, ACA1, PUB17, AT5G61560, CSLB01, AT5G55131, AT1G26773, PUM6, AT5G25920, CNX5, AT3G22020, rps4, G6PD4, AT4G36500, AT4G34270, WRKY15, AT3G48570, CYP705A27, AT5G25050, PROT2, EXO70C2, AT3G03700, GFA2,
AT2G31620, AT2G05160, TTL4, AT1G17640, AT1G11500, DUR, AT5G17680, ATL15, AT4G13500, AT1G20640, AT5G53050, CK1, AT1G19210, AT3G09960, FBW2, PIP5K3, SCL1, AT1G57700, AT2G47630, HDG7, AT5G59990, MEK1, HEME1, AT4G34150, AT3G49400,
AT3G55840, PUB22, GSO1, AT3G03000, AT5G45660, AT5G07150, AT4G02250, AT1G34750, AT5G16890, CRK26, AT1G23840, AT5G38850, OPCL1, AT4G16563, CIPK13, AT5G62420, AT5G53030, WAKL6, PSY1, UPS1, AT1G65500, PAP1, AT3G27150, LAC11, AT3G26910,
AT4G18810, CPK6, AT1G76970, AT5G43000, AT4G38820, HB24, AT5G39990, WRKY42, AMT1;1, AT4G31250, AT3G19780, NAC101, AT1G64380, AT3G53080, AT2G43760, SHB1, AT2G32600, AT5G57230, CYTC-2, TT8, AT1G51850, USPL1, AT5G54860, pPLAIIIbeta, AT2G39860,
CNGC3, AT3G03500, AT4G18815, GATA16, AT1G59910, EXO70H4, AT5G16940, NFU1, GLP5, AT3G58770, EMB3119, SP1L3, AT5G15870, PP2C5, FRO3, AT2G40400, MORF4, BBM, AT3G53050, WRKY29, VTC5, AT2G19130, AT5G11970, AT5G05230, NGA1,
AT3G50900, AT1G12990, SAR1, AT1G11490, LURP1, AT3G13175, OCT2, VRN5, KAT3, AT5G36920, SAP10, AT4G15670, AT2G23700, AT2G26380, KAC1, WAVH2, ABCG16, AT1G09390, MPS1, ATB' GAMMA, rpoA, AT1G17860, AT2G34330, ENGase85A, AT1G20515,
AT2G35880, AT4G39930, AT3G45160, AT4G34420, LOG4, AT1G17850, TEJ, AT4G38030, AT5G20045, AT4G23610, AT1G52200, WRKY30, CYP705A6, AT1G30755, B120, ASE1, AT5G52140, WRKY50, PHO2, AT2G25735, AT4G09110, AT4G24265, AT1G53163, NLA, AT4G29360,
AT2G38970, AT1G16100, RBL6, AT5G48370, AT4G20770, AT5G59700, AT5G42440, AT2G21840, AT2G43850, RHF1A, AGO7, AT3G54780, NAK, AT2G13665, AT1G54460, AT4G29490, AT3G49410, AT4G01985, NBR1, AT3G61200, CERK1, HA7, TPC1, AT5G23340, ARR7,
rbcL, AT1G05450, AT1G48200, AT4G26470, CYP705A33, LYM2, AT4G39700, AT3G55050, GER1, AT1G80520, SZF1, AT1G63660, PUB23, AT3G04780, AT3G57940, P4H5, CZF1, AT1G78830, AT1G03370, AT4G14370, ATSYTF, AT3G05390, ACLA-3, AT5G48040, AT3G49370,
BIR1, MSL4, AT1G02040, AT5G64830, AT1G48640, AT1G26690, AT2G23200, AT3G62120, IDL3, AT5G67410, RBOHD, AT1G30757, NPR4, AT2G17760, MTN1, AT3G29060, AT1G19380, MED6, AT1G12760, AT1G02360

Regulon: WRKY59 targets
Transcription factor gene: AT2G21900
Family: WRKY
Product: WRKY DNA-binding protein 59
